# Protein homeostasis > proteolysis > metallopeptidase activities > aminopeptidase activities > M24-class methionyl aminopeptidase (MAP2)

Organism: Oropetium thomaeum
Source: MapMan bin assignment (PLAZA 5.0)

Genes assigned to this bin (1):
- Ot_Chr9_gn39445

Identifier: 19.4.5.6.2
Parent bin: Protein homeostasis > proteolysis > metallopeptidase activities > aminopeptidase activities
